Organism: Homo sapiens
Category: Metabolite Pathway / Disease

Description
Hyperlysinemia type I is a rare inherited inborn error of metabolism (IEM) of lysine metabolism. It is an autosomal recessive disorder that is caused by a defect in the alpha-aminoadipic semialdehyde synthase gene (AASS). The AASS gene encodes a bifunctional enzyme that contains lysine alpha-ketoglutarate reductase and saccharopine dehydrogenase. In hyperlysinemia type I, both enzymatic functions of AASS are defective. AASS is involved in the first two steps of the lysine degradation pathway. Lysine-alpha-ketoglutarate reductase catalyzes the metabolism of lysine to saccharopine, which is then cleaved to alpha-aminoadipic semialdehyde and glutamic acid by saccharopine dehydrogenase. Hyperlysinemia type I is characterized by elevated blood levels of the amino acid lysine, a building block of most proteins. Pipecolic acid can also be increased in serum and urine, while ornithine is typically decreased. Clinical symptoms of hyperlysinemia are highly variable. The descriptions range from symptom-free to severe developmental delay, spastic diplegia, seizures, rigidity, coma, episodic vomiting, and diarrhea. For the vast majority of people, hyperlysinemia typically causes no health problems, and most people with elevated lysine levels are unaware that they have this condition.

Proteins
Low affinity cationic amino acid transporter 2 (SLC7A2, P52569); Mitochondrial ornithine transporter 2 (SLC25A2, Q9BXI2); Alpha-aminoadipic semialdehyde synthase, mitochondrial (AASS, Q9UDR5); Alpha-aminoadipic semialdehyde dehydrogenase (ALDH7A1, P49419); Kynurenine/alpha-aminoadipate aminotransferase, mitochondrial (AADAT, Q8N5Z0); Enoyl-CoA hydratase, mitochondrial (ECHS1, P30084); Hydroxyacyl-coenzyme A dehydrogenase, mitochondrial (HADH, Q16836); Acetyl-CoA acetyltransferase, mitochondrial (ACAT1, P24752); Peroxisomal sarcosine oxidase (PIPOX, Q9P0Z9); Glutaryl-CoA dehydrogenase, mitochondrial (GCDH, Q92947)

Compounds and other labels in the diagram
(S)-2,3,4,5-Tetrahydropiperidine-2-carboxylate; 3-Hydroxybutyryl-CoA; Acetoacetyl-CoA; Acetyl-CoA; Allysine; Aminoadipic acid; Biotin; Carbon dioxide; Citric acid; Coenzyme A; Crotonoyl-CoA; FAD; Glutaryl-CoA; Hydrogen peroxide; L-Glutamic acid; L-Lysine; L-Pipecolic acid; Lipoamide; Liver; NAD; NADH; NADP; NADPH; Oxoadipic acid; Oxoglutaric acid; Oxygen; Pyridoxal 5'-phosphate; Saccharopine; Thiamine pyrophosphate; Water

Reactions among these elements
1. L-Pipecolic acid + Oxygen => (S)-2,3,4,5-Tetrahydropiperidine-2-carboxylate + Hydrogen peroxide; catalyst: Peroxisomal sarcosine oxidase (PIPOX)
2. (S)-2,3,4,5-Tetrahydropiperidine-2-carboxylate + Water <=> Allysine
3. Allysine + NAD + Water => Aminoadipic acid + NADH; catalyst: Alpha-aminoadipic semialdehyde dehydrogenase (ALDH7A1)
4. Aminoadipic acid + Oxoglutaric acid <=> Oxoadipic acid + L-Glutamic acid; catalyst: Kynurenine/alpha-aminoadipate aminotransferase, mitochondrial (AADAT)
5. Oxoadipic acid + Coenzyme A => Glutaryl-CoA + Carbon dioxide; catalyst: Oxoglutarate dehydrogenase complex (DHTKD1, DLST, DLD)
6. Glutaryl-CoA => Crotonoyl-CoA + Carbon dioxide; catalyst: Glutaryl-CoA dehydrogenase, mitochondrial (GCDH)
7. Oxoadipic acid + Coenzyme A + NAD => Glutaryl-CoA + NADH + Carbon dioxide; catalyst: Oxoglutarate dehydrogenase complex (DHTKD1, DLST, DLD)
8. 3-Hydroxybutyryl-CoA <=> Crotonoyl-CoA + Water; catalyst: Enoyl-CoA hydratase, mitochondrial (ECHS1)
9. 3-Hydroxybutyryl-CoA + NAD => Acetoacetyl-CoA + NADH + Hydrogen Ion; catalyst: Hydroxyacyl-coenzyme A dehydrogenase, mitochondrial (HADH)
10. 2 Acetyl-CoA <=> Acetoacetyl-CoA + Coenzyme A; catalyst: Acetyl-CoA acetyltransferase, mitochondrial (ACAT1)
11. 2 Acetyl-CoA <=> Acetoacetyl-CoA; catalyst: Acetyl-CoA acetyltransferase, mitochondrial (ACAT1)
12. L-Lysine + NADPH + Oxoglutaric acid => Saccharopine + NADP + Water; catalyst: Alpha-aminoadipic semialdehyde synthase, mitochondrial (AASS)
13. Saccharopine + Water + NAD => Allysine + L-Glutamic acid + NADH; catalyst: Alpha-aminoadipic semialdehyde synthase, mitochondrial (AASS)

References
PMID 934735, PMID 12359132, PMID 10775527, PMID 12853948, PMID 463877, PMID 20207735, PMID 17068770, PMID 8088832, PMID 12126930, PMID 14702039

Pathway: Hyperlysinemia I, Familial (SMP0125700)